Malonyl-CoA biosynthesis in Gossypium anomalum

Class: Lipid metabolism. Proteins placed by automatic annotation (unreviewed entries).

Sub-pathway: malonyl-CoA from acetyl-CoA
Step 1 of 1: biotin carboxylase (EC 6.3.4.14). Genes: CXB51_009463 (A0A8J5ZRE0), CXB51_005568 (A0A8J6D8L0)
  N(6)-biotinyl-L-lysyl-[protein] + hydrogencarbonate + ATP = N(6)-carboxybiotinyl-L-lysyl-[protein] + ADP + phosphate + H(+) [RHEA:13501]
Step 1 of 1: biotin carboxylase (EC 6.3.4.14); acetyl-CoA carboxylase (EC 6.4.1.2). Genes: CXB51_011725 (A0A8J5Z3A6), CXB51_001854 (A0A8J6DDL3)
  N(6)-biotinyl-L-lysyl-[protein] + hydrogencarbonate + ATP = N(6)-carboxybiotinyl-L-lysyl-[protein] + ADP + phosphate + H(+) [RHEA:13501]
  hydrogencarbonate + acetyl-CoA + ATP = malonyl-CoA + ADP + phosphate + H(+) [RHEA:11308]
Step 1 of 1: acetyl-CoA carboxytransferase (EC 2.1.3.15). Genes: CXB51_034872 (A0A8J5YCA5), CXB51_032036 (A0A8J5YRD1), CXB51_002807 (A0A8J5Z6B5)
  N(6)-carboxybiotinyl-L-lysyl-[protein] + acetyl-CoA = N(6)-biotinyl-L-lysyl-[protein] + malonyl-CoA [RHEA:54728]
